Organism: Miscanthus sinensis
Source: MapMan bin assignment (PLAZA 5.0)

Genes assigned to this bin (5):
Misin07G430400, Misin08G227700, Misin11G257600, Misin12G170000, Misin12G266100

MapMan bin: Protein homeostasis > ubiquitin-proteasome system > ubiquitin-fold protein deconjugation > RUB deconjugation > deneddylase activities > hydrolase (UCH3)
Identifier: 19.2.3.3.2.2
Parent bin: Protein homeostasis > ubiquitin-proteasome system > ubiquitin-fold protein deconjugation > RUB deconjugation > deneddylase activities
